Organism: Zostera marina
Source: ZmarinaCyc enzyme list, placed on PMN pathways by enzyme name (computationally predicted pathway/genome database)

Reactions in order:
1. prenyl diphosphate + 3-methylbut-3-en-1-yl diphosphate => geranyl diphosphate + diphosphate (EC 2.5.1.1)
   enzyme: geranyl diphosphate synthase, encoded by Zosma02g03280, Zosma04g02050
2. geranyl diphosphate + H2O => (3S)-linalool + diphosphate (EC 4.2.3.25)
   no enzyme is linked to this step in the database

Genes (2): Zosma02g03280, Zosma04g02050

Pathway name: (3S)-linalool biosynthesis

Identifier: PWY-7141
Synonyms: (S)-linalool biosynthesis; S-(+)-linalool biosynthesis
Pathway class: Aroma Compound Biosynthesis; Linalool Biosynthesis
Linked pathways: prenyl diphosphate -> mevalonate pathway I
Expected taxonomic range: Eukaryota
Expected taxonomic range: Eukaryota
References: PMID 15031409, 17440821, 15668008, 21488169, 11848932, 7864636, 20675444

Summary (from the reference record of this pathway):
General Background Linalool (3,7-dimethyl-1,6-octadien-3-ol), also spelt linaloöl) is an acyclic monoterpene alcohol with a pleasant fragrance associated with a diverse array of plants [PMID 7522061]. It is found in lavender, bergamot, jasmine, basil, rosemary, sage, star-anise, cinnamon, clove, nutmeg, coriander, cardamom, ginger, black pepper and mandarin, and is one of the three terpene compounds principally responsible for Muscat aroma. Linalool is a primary compound in floral scent research. Both enantiomeric forms, (3R)-linalool and (3S)-linalool, occur in nature. Linalool is involved as an attractant in plant interactions with pollinators, herbivores and parasitoids. It has also been shown to be induced by artificial wounding and by jasmonic acid [PMID 17440821]. The de novo synthesis of linalool has been demonstrated in floral tissues [PMID 17440821], barks and roots. Junipers, dicots and monocots emit linalool along with other monoterpenoids. Even though fungi typically do not produce monoterpenes, the de novo synthesis of linalool was demonstrate in some fungi, including the wine yeast strain, Saccharomyces cerevisiae M522, in the absence of grape derived precursors [PMID 15668008]. Recently, it has been demonstrated that linalool is a potent precursor for an advanced biofuel. It can be chemically converted to 1-methyl-cyclopent-2-enol and isobutylene. Dehydration of the alcohol gives rise to methylcyclopentadiene dimers which can be converted into a high density fuel [PMID 21488169]. About this Pathway This pathway naturally occurs in the plant Clarkia breweri, which produces a variety of terpenoids, with (3S)-linalool being a predominant one. GPP synthase (GPPS) catalyzes the synthesis of the C10 monoterpene geranyl diphosphate (GPP) from the C5 compounds isopentenyl diphosphate and dimethylallyl diphosphate [PMID 11848932]. A cDNA encoding the small subunit of the enzyme was isolated from Clarkia breweri and shown to have 45% amino acid sequence identity to the Mentha x piperita GPPS small subunit (GPPS.SSU) [PMID 15031409]. When the Clarkia breweri small subunit was coexpressed with the large subunit of GPPS from Mentha x piperita, it demonstrated geranyl diphosphate synthase activity in vitro [PMID 15031409]. The gene encoding the large subunit of the enzyme has not yet been isolated from Clarkia breweri. (3S)-linalool is produced in a single step from geranylpyrophosphate (GPP) by the monomeric enzyme EC 4.2.3.25, S-linalool synthase (LIS) [PMID 7864636]. LIS activity is detected only in floral tissues of the plant. The pathway was engineered in Saccharomyces cerevisiae to promote the production of (3S)-linalool for commercial purposes. The HMG genes were mutated in Saccharomyces cerevisiae to increase flux through the mevalonate pathway, giving rise to a higher yield of the precursor geranyl diphosphate. The Clarkia breweri Lis gene was simultaneously introduced to produce (S)-linalool synthase which led to enhanced synthesis of (3S)-linalool in yeast [PMID 20675444].
